A KEGG organism pathway
Organism: Chromobacterium vaccinii (Prokaryotes > Bacteria > Betaproteobacteria > Chromobacterium)
Genes are placed on KEGG's reference pathway by orthology. The organism may not use every step.
Only part of this genome's gene assignments is listed here.

Reactions
Cholesterol => Cholest-4-en-3-one. Cholesterol + Oxygen <=> Cholest-4-en-3-one + Hydrogen peroxide (R01459, EC 1.1.3.6). Catalysed by cholesterol oxidase: BKX93_01060.
3-[(3aS,4S,5R,7aS)-5-Hydroxy-7a-methyl-1-oxooctahydro-1H-inden-4-yl]-3-oxopropanoyl-CoA => Acetyl-CoA + (3aS,4S,5R,7aS)-5-Hydroxy-7a-methyl-1-oxooctahydro-1H-indene-4-carboxyl-CoA. 3-[(3aS,4S,5R,7aS)-5-Hydroxy-7a-methyl-1-oxooctahydro-1H-inden-4-yl]-3-oxopropanoyl-CoA + CoA <=> (3aS,4S,5R,7aS)-5-Hydroxy-7a-methyl-1-oxooctahydro-1H-indene-4-carboxyl-CoA + Acetyl-CoA (R13479, EC 2.3.1.16). Catalysed by acetyl-CoA acyltransferase: BKX93_04135.
9-Carboxy-6-methyl-3,7-dioxononanoyl-CoA => Acetyl-CoA + 7-Carboxy-4-methyl-5-oxoheptanoyl-CoA. 9-Carboxy-6-methyl-3,7-dioxononanoyl-CoA + CoA <=> 7-Carboxy-4-methyl-5-oxoheptanoyl-CoA + Acetyl-CoA (R13483, EC 2.3.1.16). Catalysed by acetyl-CoA acyltransferase: BKX93_04135.
3,24-Dioxocholest-4-en-26-oyl-CoA => Propanoyl-CoA + 3-Oxochol-4-en-24-oyl-CoA. 3,24-Dioxocholest-4-en-26-oyl-CoA + CoA <=> 3-Oxochol-4-en-24-oyl-CoA + Propanoyl-CoA (R13467, EC 2.3.1.16). Catalysed by acetyl-CoA acyltransferase: BKX93_04135.
3,22-Dioxochol-4-en-24-oyl-CoA => Acetyl-CoA + 3-Oxopregnene-20-carboxyl-CoA. 3,22-Dioxochol-4-en-24-oyl-CoA + CoA <=> 3-Oxopregnene-20-carboxyl-CoA + Acetyl-CoA (R13471, EC 2.3.1.16). Catalysed by acetyl-CoA acyltransferase: BKX93_04135.

The pathway described above: Steroid degradation - Chromobacterium vaccinii
KEGG pathway cvc00984
Class: Metabolism > Xenobiotics biodegradation and metabolism
